Organism: Oceanimonas GK1, genome GCF_000243075.1 (Gammaproteobacteria); 12 of 14 orthologous groups of one pathway present.

- GlnS, Glutamyl-tRNA synthetase (COG0008; EC 6.1.1.17): GU3_RS03920 (WP_014291255.1, 307 aa), GU3_RS05770 (WP_014291591.1, 470 aa), GU3_RS11560 (WP_014292721.1, 553 aa)
- HemA, Glutamyl-tRNA reductase (COG0373; EC 1.2.1.70): GU3_RS06525 (WP_014291731.1, 419 aa)
- HemL, Glutamate-1-semialdehyde aminotransferase (COG0001; EC 5.4.3.8): GU3_RS03960 (WP_014291263.1, 428 aa)
- HemB, Delta-aminolevulinic acid dehydratase (porphobilinogen synthase) (COG0113; EC 4.2.1.24): GU3_RS00770 (WP_014290648.1, 337 aa)
- HemC, Porphobilinogen deaminase (COG0181; EC 2.5.1.61): GU3_RS02470 (WP_014290975.1, 309 aa)
- HemD, Uroporphyrinogen-III synthase (COG1587; EC 4.2.1.75): GU3_RS02465 (WP_014290974.1, 251 aa)
- HemE, Uroporphyrinogen-III decarboxylase (COG0407; EC 4.1.1.37): GU3_RS05265 (WP_014291506.1, 355 aa)
- HemF, Coproporphyrinogen III oxidase, oxygen-dependent (COG0408; EC 1.3.3.3): GU3_RS00025 (WP_014290499.1, 302 aa)
- HemN, Coproporphyrinogen III oxidase, SAM-dependent (COG0635; EC 1.3.98.3): GU3_RS02710 (WP_014291024.1, 455 aa), GU3_RS15930 (WP_014293561.1, 381 aa)
- FldA, Protoporphyrinogen IX dehydrogenase (menaquionone) (COG0716; EC 1.3.5.3): GU3_RS07275 (WP_014291881.1, 146 aa), GU3_RS11540 (WP_014292717.1, 175 aa), GU3_RS15865 (WP_014293548.1, 171 aa)
- HemH, Protoheme ferro-lyase (ferrochelatase) (COG0276; EC 4.99.1.1): GU3_RS11930 (WP_041543182.1, 322 aa)
- CysG2, Siroheme synthase (precorrin-2 oxidase/ferrochelatase domain) (COG1648; EC 1.3.1.76): GU3_RS03850 (WP_014291241.1, 466 aa)
Not found in this genome: HemY (COG1232), HemJ (COG1981)

Pathway or system: Heme biosynthesis.
